Lipopolysaccharide biosynthesis in Neokomagataea tanensis

Class: Bacterial outer membrane biogenesis. Proteins placed by automatic annotation (unreviewed entries).

Member: 3-deoxy-8-phosphooctulonate synthase (EC 2.5.1.55). Genes: kdsA (D5366_10705, A0A4Y6V6C6)
  D-arabinose 5-phosphate + phosphoenolpyruvate + H2O = 3-deoxy-alpha-D-manno-2-octulosonate-8-phosphate + phosphate [RHEA:14053]
